Organism: Tenacibaculum adriaticum. Proteins placed by automatic annotation (unreviewed entries).

Sub-pathway: CMP-3-deoxy-D-manno-octulosonate from 3-deoxy-D-manno-octulosonate and CTP
Step 1 of 1: 3-deoxy-manno-octulosonate cytidylyltransferase (EC 2.7.7.38). Genes: kdsB (C7447_10921, A0A5S5DKF3)
  3-deoxy-alpha-D-manno-oct-2-ulosonate + CTP = CMP-3-deoxy-beta-D-manno-octulosonate + diphosphate [RHEA:23448]

Pathway: CMP-3-deoxy-D-manno-octulosonate biosynthesis (nucleotide-sugar biosynthesis) in Tenacibaculum adriaticum.
